Spermidine biosynthesis in Candidatus Endolissoclinum faulkneri L5

Class: Amine and polyamine biosynthesis. Proteins placed by automatic annotation (unreviewed entries).

Sub-pathway: spermidine from putrescine
Step 1 of 1: spermidine synthase (EC 2.5.1.16). Genes: speE (P856_633, V9TSG7)
  S-adenosyl 3-(methylsulfanyl)propylamine + putrescine = S-methyl-5'-thioadenosine + spermidine + H(+) [RHEA:12721]
